# RNA biosynthesis > RNA polymerase II-dependent transcription > transcription initiation > TATA box-binding protein (TBP) regulation > NC2 regulator heterodimer > component beta

Organism: Setaria italica
Source: MapMan bin assignment (PLAZA 5.0)

Genes assigned to this bin (1):
- Seita.6G127400

Identifier: 15.3.3.6.1.2
Parent bin: RNA biosynthesis > RNA polymerase II-dependent transcription > transcription initiation > TATA box-binding protein (TBP) regulation > NC2 regulator heterodimer
